L-threonine biosynthesis in Flexistipes sinusarabici DSM 4947

Class: Amino-acid biosynthesis. Proteins placed by automatic annotation (unreviewed entries).

Sub-pathway: L-threonine from L-aspartate
Step 1 of 5: aspartate kinase (EC 2.7.2.4). Genes: Flexsi_1120 (F8E668)
  L-aspartate + ATP = 4-phospho-L-aspartate + ADP [RHEA:23776]
Step 2 of 5: aspartate-semialdehyde dehydrogenase (EC 1.2.1.11). Genes: asd (Flexsi_1183, F8E6K1)
  L-aspartate 4-semialdehyde + phosphate + NADP(+) = 4-phospho-L-aspartate + NADPH + H(+) [RHEA:24284]
Step 3 of 5: homoserine dehydrogenase (EC 1.1.1.3). Genes: Flexsi_1118 (F8E666)
  L-homoserine + NADP(+) = L-aspartate 4-semialdehyde + NADPH + H(+) [RHEA:15761]
